Organism: Caldicellulosiruptor obsidiansis OB47. Proteins placed by automatic annotation (unreviewed entries).

Sub-pathway: ppGpp from GTP
Step 1 of 2: GTP diphosphokinase (EC 2.7.6.5). Genes: COB47_1761 (D9TFR8)
  GTP + ATP = guanosine 3'-diphosphate 5'-triphosphate + AMP [RHEA:22088]

Pathway: ppGpp biosynthesis (purine metabolism) in Caldicellulosiruptor obsidiansis OB47.
